MapMan bin: amino acid metabolism > degradation > histidine
Species: Eucalyptus grandis
Database: MapMan bin assignment (MapMan 3, Phytozome 201)
Identifier: 13.2.7
Parent bin: amino acid metabolism > degradation

Genes assigned to this bin (2):
- EUGRSUZ_L03344
- EUGRSUZ_F04254
